Nitrogen metabolism in unclassified Lachnoclostridium (metagenomic species pangenome msp_0056)
Subsystem of Gut microbiome atlas model msp_0056, a genome-scale metabolic model of unclassified Lachnoclostridium (metagenomic species pangenome msp_0056). It holds 6 reactions.
The model file names no subsystems; reactions are grouped by the subsystem or pathway that their identifiers have in BiGG, VMH, KEGG or MetaCyc, so a group may be only a fragment of its pathway.

reaction | equation | compartment | EC | gene rule | PMID
Ammonia:(acceptor) oxidoreductase | NADH + 2 H+ + Hydroxylamine => H2O + NAD + NH3 | cytosol | 1.7.1.10, 1.7.99.1 | - | -
Nitrile aminohydrolase | 2 H2O + R-CN <=> NH3 + Carboxylic acid | cytosol | 3.5.5.1, 3.5.5.2, 3.5.5.5, 3.5.5.7 | - | -
ATP:carbamate phosphotransferase | ADP + Carbamoylphosphate => ATP + H+ + Carbamate | cytosol | 2.7.2.2 | - | -
reduced ferredoxin:dinitrogen oxidoreductase (ATP-hydrolysing) | 16 H2O + 16 ATP + N2 + 8 Reducedferredoxin <=> 16 ADP + 16 Phosphate + 2 NH3 + 6 H+ + 8 Oxidizedferredoxin + H2 | cytosol | 1.18.6.1 | - | -
ammonium-hydroxide:NADP+ oxidoreductase | H2O + 3 NAD + NH4OH => 3 NADH + 3 H+ + Nitrite | cytosol | 1.7.1.4 | - | -
ethylnitronate:oxygen 2-oxidoreductase (nitrite-forming) | O2 + FMNH2 + Ethylnitronate => H2O + FMN + Acetaldehyde + Nitrite | cytosol | 1.13.12.16 | - | -